# Taurine and hypotaurine metabolism - Picrophilus oshimae
KEGG pathway pto00430
Organism: Picrophilus oshimae (Prokaryotes > Archaea > Thermoplasmatota > Picrophilus)
Derived from the reference map by orthology, which does not show that the pathway is active here.
Class: Metabolism > Metabolism of other amino acids

Reactions:
Taurine => 5-L-Glutamyl-taurine. (5-L-Glutamyl)-peptide + Taurine <=> Peptide + 5-L-Glutamyl-taurine (R01687, EC 2.3.2.2). Catalysed by gamma-glutamyltranspeptidase / glutathione hydrolase: PTO1185.
L-Alanine <=> Pyruvate. L-Alanine + NAD+ + H2O <=> Pyruvate + Ammonia + NADH + H+ (R00396, EC 1.4.1.1). Catalysed by alanine dehydrogenase: PTO0381.
